TRNA-queuosine biosynthesis in Thermonema lapsum

Class: tRNA modification. Proteins placed by automatic annotation (unreviewed entries).

Member: tRNA-guanosine(34) preQ1 transglycosylase (EC 2.4.2.29). Genes: tgt (FHS56_001336, A0A846MQI1)
  7-aminomethyl-7-carbaguanine + guanosine(34) in tRNA = 7-aminomethyl-7-carbaguanosine(34) in tRNA + guanine [RHEA:24104]
Member: S-adenosylmethionine:tRNA ribosyltransferase-isomerase (EC 2.4.99.17). Genes: queA (FHS56_000706, A0A846MPA0), queA (FHS56_002354, A0A846MTR5)
  7-aminomethyl-7-carbaguanosine(34) in tRNA + S-adenosyl-L-methionine = epoxyqueuosine(34) in tRNA + adenine + L-methionine + 2 H(+) [RHEA:32155]
Member: epoxyqueuosine reductase (EC 1.17.99.6). Genes: queG (FHS56_001679, A0A846MRF6)
  epoxyqueuosine(34) in tRNA + AH2 = queuosine(34) in tRNA + A + H2O [RHEA:32159]
